Pag.B15G001257.1.v3.1
Organism: Populus alba x Populus glandulosa

Ligands in cell-cell communication lists:
- Pag.A05G000287.1.v3.1: listed by PlantPhoneDB; from orthologs
- Pag.B05G000289.1.v3.1: listed by PlantPhoneDB; from orthologs
- Pag.B17G001195.7.v3.1: listed by PlantPhoneDB; from orthologs